Nicotinate and nicotinamide metabolism - Cellulomonas sp. H30R-01
KEGG pathway celh00760
Organism: Cellulomonas sp. H30R-01 (Prokaryotes > Bacteria > Actinomycetota > Cellulomonas)
Genes are placed on KEGG's reference pathway by orthology. The organism may not use every step.
Class: Metabolism > Metabolism of cofactors and vitamins

## NAD biosynthesis, aspartate => quinolinate => NAD (module M00115, partly present)
(1) L-Aspartate => Iminoaspartate. Reaction R00481 or R07410 or R07407. No gene is listed for this step.
(2) Iminoaspartate => Quinolinate. Quinolinate + 2 H2O + Orthophosphate <=> Iminoaspartate + Glycerone phosphate (R04292, EC 2.5.1.72). Catalysed by quinolinate synthase: nadA (GXP71_07845).
(3) Quinolinate => Nicotinate D-ribonucleotide. Nicotinate D-ribonucleotide + Diphosphate + CO2 <=> Quinolinate + 5-Phospho-alpha-D-ribose 1-diphosphate (R03348, EC 2.4.2.19). Catalysed by nicotinate-nucleotide pyrophosphorylase (carboxylating): nadC (GXP71_19280).
(4) Nicotinate D-ribonucleotide <=> Deamino-NAD+. ATP + Nicotinate D-ribonucleotide <=> Diphosphate + Deamino-NAD+ (R03005, EC 2.7.7.18). Catalysed by nicotinate-nucleotide adenylyltransferase: GXP71_09185.
(5) Deamino-NAD+ => NAD+. ATP + Deamino-NAD+ + L-Glutamine + H2O <=> AMP + Diphosphate + NAD+ + L-Glutamate (R00257, EC 6.3.5.1). Catalysed by NAD+ synthase (glutamine-hydrolysing): GXP71_08075, GXP71_12620.

## Further reactions
- Succinate semialdehyde => Succinate. Succinate semialdehyde + NAD+ + H2O <=> Succinate + NADH + H+ (R00713, EC 1.2.1.16). Catalysed by succinate-semialdehyde dehydrogenase / glutarate-semialdehyde dehydrogenase: GXP71_04520, GXP71_10955.
- Succinate semialdehyde => Succinate. Succinate semialdehyde + NADP+ + H2O <=> Succinate + NADPH + H+ (R00714, EC 1.2.1.16, 1.2.1.79). Catalysed by succinate-semialdehyde dehydrogenase / glutarate-semialdehyde dehydrogenase: GXP71_04520, GXP71_10955.
- Nicotinate D-ribonucleotide <=> Nicotinate. Nicotinate D-ribonucleotide + Diphosphate + ADP + Orthophosphate <=> Nicotinate + 5-Phospho-alpha-D-ribose 1-diphosphate + ATP + H2O + H+ (R01724, EC 6.3.4.21). Catalysed by nicotinate phosphoribosyltransferase: GXP71_03575, GXP71_12635.
- Nicotinate D-ribonucleotide => Nicotinate D-ribonucleoside. Nicotinate D-ribonucleotide + H2O <=> Nicotinate D-ribonucleoside + Orthophosphate (R03346, EC 3.1.3.5). Catalysed by 5'-nucleotidase: GXP71_05055; 5'-nucleotidase: GXP71_13510; 5'/3'-nucleotidase: GXP71_19985.
- Nicotinate D-ribonucleoside <=> Nicotinate. Nicotinate D-ribonucleoside + Orthophosphate <=> Nicotinate + alpha-D-Ribose 1-phosphate + H+ (R02295, EC 2.4.2.1). Catalysed by purine-nucleoside phosphorylase: GXP71_01565.
- Deamino-NAD+ => Nicotinate D-ribonucleotide. Deamino-NAD+ + H2O <=> AMP + Nicotinate D-ribonucleotide (R03004, EC 3.6.1.22). Catalysed by NAD+ diphosphatase: nudC (GXP71_10515).
- Nicotinamide => Nicotinate. Nicotinamide + H2O <=> Nicotinate + Ammonia (R01268, EC 3.5.1.19). Catalysed by nicotinamidase/pyrazinamidase: GXP71_00610, GXP71_12630.
- NAD+ => Nicotinamide D-ribonucleotide. NAD+ + H2O <=> AMP + Nicotinamide D-ribonucleotide (R00103, EC 3.6.1.22). Catalysed by NAD+ diphosphatase: nudC.
- Nicotinamide D-ribonucleotide <=> NAD+. ATP + Nicotinamide D-ribonucleotide <=> Diphosphate + NAD+ (R00137, EC 2.7.7.18). Catalysed by nicotinate-nucleotide adenylyltransferase: GXP71_09185.
- NAD+ => NADP+. ATP + NAD+ <=> ADP + NADP+ (R00104, EC 2.7.1.23). Catalysed by NAD+ kinase: GXP71_05185.
- NAD+ <=> NADP+. NADPH + NAD+ <=> NADP+ + NADH (R00112, EC 1.6.1.1). Catalysed by NAD(P) transhydrogenase: sthA (GXP71_14390).
- NAD+ <=> NADP+. NADPH + NAD+ + H+ <=> NADP+ + NADH + H+ (R13176, EC 7.1.1.1). Catalysed by proton-translocating NAD(P)+ transhydrogenase subunit alpha: GXP71_00880; proton-translocating NAD(P)+ transhydrogenase subunit beta: pntB (GXP71_00885).
- Nicotinamide D-ribonucleotide => Nicotinate D-ribonucleotide. Nicotinamide D-ribonucleotide + H2O <=> Nicotinate D-ribonucleotide + Ammonia (R02322, EC 3.5.1.42). Catalysed by nicotinamide-nucleotide amidase: GXP71_04590.
- Nicotinamide D-ribonucleotide => Nicotinamide-beta-riboside. Nicotinamide D-ribonucleotide + H2O <=> Nicotinamide-beta-riboside + Orthophosphate (R02323, EC 3.1.3.5). Catalysed by 5'-nucleotidase: GXP71_05055; 5'-nucleotidase: GXP71_13510; 5'/3'-nucleotidase: GXP71_19985.
- Nicotinamide-beta-riboside <=> Nicotinamide. Nicotinamide-beta-riboside + Orthophosphate <=> Nicotinamide + alpha-D-Ribose 1-phosphate (R02294, EC 2.4.2.1). Catalysed by purine-nucleoside phosphorylase: GXP71_01565.
